Methionine Metabolism in Leptotrichia trevisanii DSM 22070
Subsystem of EMBL GEMs Leptotrichia trevisanii DSM 22070, a genome-scale metabolic model of Leptotrichia trevisanii DSM 22070. It holds 21 reactions and 13 genes.
The model file names no subsystems; reactions are grouped by the subsystem or pathway that their identifiers have in BiGG, VMH, KEGG or MetaCyc, so a group may be only a fragment of its pathway.

1. Homoserine O trans acetylase, EC 2.3.1.31
   Acetyl-CoA + L-Homoserine <=> CoA + O Acetyl L homoserine  (cytosol)
   Genes: WP_026747402.1

2. O acetylhomoserine  thiol  lyase, EC 2.5.1.49
   Hydrogen sulfide + O Acetyl L homoserine => Acetate + H+ + L-Homocysteine  (cytosol)
   Genes: WP_026748485.1

3. Adenosylhomocysteinase, EC 3.3.1.1
   S-Adenosyl-L-homocysteine + H2O <=> Adenosine + L-Homocysteine  (cytosol)

4. Methionine synthase, EC 2.1.1.13
   5-Methyltetrahydrofolate + L-Homocysteine => H+ + L-Methionine + 5,6,7,8-Tetrahydrofolate  (cytosol)
   Genes: WP_026747688.1 or WP_026747689.1 or WP_051354466.1

5. Methionine adenosyltransferase, EC 2.5.1.6
   ATP + H2O + L-Methionine => S-Adenosyl-L-methionine + Phosphate + Diphosphate  (cytosol)
   Genes: WP_026749037.1

6. Cytosine 5 methyltransferase, EC 2.1.1.37
   S-Adenosyl-L-methionine + Cytosine <=> S-Adenosyl-L-homocysteine + H+ + 5-Methylcytosine  (cytosol)
   Genes: WP_026748857.1

7. S-adenosylhomocysteine nucleosidase, EC 3.2.2.9
   S-Adenosyl-L-homocysteine + H2O => Adenine + S-Ribosyl-L-homocysteine  (cytosol)
   Genes: WP_026748757.1

8. S-ribosylhomocysteine cleavage enzyme, EC 4.4.1.21
   S-Ribosyl-L-homocysteine => 4,5-dihydroxy-2,3-pentanedione + L-Homocysteine  (cytosol)
   Genes: WP_026748649.1

9. 4,5-dihydroxy-2,3-pentanedione cyclization (spontaneous)
   4,5-dihydroxy-2,3-pentanedione => H2O + 4-hydroxy-5-methyl-3(2H)-furanone  (cytosol)
   Genes: none (spontaneous)

10. METS, EC 2.1.1.13
   5-Methyltetrahydrofolate + L-Homocysteine => L-Methionine + 5,6,7,8-Tetrahydrofolate  (cytosol)
   Genes: WP_026747689.1 or WP_051354466.1

11. Methionine oxidation (spontaneous)
   Hydrogen peroxide + L-Methionine => H2O + L-Methionine Sulfoxide  (cytosol)
   Genes: none (spontaneous)

12. L-methionine-S-oxide reductase, EC 1.8.4.14
   L-Methionine Sulfoxide + Reduced thioredoxin => H2O + L-Methionine + Oxidized thioredoxin  (cytosol)
   Genes: WP_026748092.1 or (WP_026748764.1 and WP_026749395.1)

13. Methionine oxidation 2 (spontaneous)
   Hydrogen peroxide + L-Methionine => H2O + L-methionine-R-sulfoxide  (cytosol)
   Genes: none (spontaneous)

14. L-methionine-R-sulfoxide reductase, EC 1.8.4.14
   L-methionine-R-sulfoxide + Reduced thioredoxin => H2O + L-Methionine + Oxidized thioredoxin  (cytosol)
   Genes: WP_026748092.1

15. Metb1, EC 2.5.1.48
   L-Cysteine + O Acetyl L homoserine => Acetate + L-Cystathionine + H+  (cytosol)
   Genes: WP_026748485.1

16. Cystathionine g lyase, EC 4.4.1.1
   L-Cystathionine + H2O => 2-Oxobutanoate + L-Cysteine + Ammonium  (cytosol)
   Genes: WP_026748485.1

17. O-succinylhomoserine lyase (L-cysteine), EC 2.5.1.48
   L-Cysteine + O-Succinyl-L-homoserine => L-Cystathionine + H+ + Succinate  (cytosol)
   Genes: WP_026748485.1

18. Cystathionine b-lyase, EC 4.4.1.8
   L-Cystathionine + H2O => L-Homocysteine + Ammonium + Pyruvate  (cytosol)
   Genes: WP_026748485.1 or WP_026748763.1

19. Homoserine O-succinyltransferase, EC 2.3.1.46
   L-Homoserine + Succinyl-CoA => CoA + O-Succinyl-L-homoserine  (cytosol)
   Genes: WP_026747402.1

20. O-succinylhomoserine lyase (H2S), EC 2.5.1.48
   Hydrogen sulfide + O-Succinyl-L-homoserine => H+ + L-Homocysteine + Succinate  (cytosol)
   Genes: WP_026748485.1

21. O succinylhomoserine lyase  elimination   reversible, EC 4.2.99.9
   H2O + O-Succinyl-L-homoserine => 2-Oxobutanoate + H+ + Ammonium + Succinate  (cytosol)
   Genes: WP_026748485.1